Protein neddylation in Salvator merianae

Class: Protein modification. Proteins placed by automatic annotation (unreviewed entries).

Other members. Genes: ENSSMRG00000002519.1 (A0A8D0B4I6)
